MapMan bin: Protein biosynthesis > organelle machinery > plastidial ribosome > large ribosomal subunit proteome > component psRPL19
Species: Davidia involucrata
Database: MapMan bin assignment (PLAZA 5.0)
Identifier: 17.7.2.1.17
Parent bin: Protein biosynthesis > organelle machinery > plastidial ribosome > large ribosomal subunit proteome

Genes assigned to this bin (2):
- Dinv21690
- Dinv28863
